CMP-3-deoxy-D-manno-octulosonate biosynthesis in Seonamhaeicola sediminis

Class: Nucleotide-sugar biosynthesis. Proteins placed by automatic annotation (unreviewed entries).

Sub-pathway: CMP-3-deoxy-D-manno-octulosonate from 3-deoxy-D-manno-octulosonate and CTP
Step 1 of 1: 3-deoxy-manno-octulosonate cytidylyltransferase (EC 2.7.7.38). Genes: kdsB (E1J38_008325, A0A562YDZ9)
  3-deoxy-alpha-D-manno-oct-2-ulosonate + CTP = CMP-3-deoxy-beta-D-manno-octulosonate + diphosphate [RHEA:23448]
